# Oxidative phosphorylation - Buttiauxella selenatireducens
KEGG pathway bsel00190
Organism: Buttiauxella selenatireducens (Prokaryotes > Bacteria > Enterobacteria > Buttiauxella)
Derived from the reference map by orthology, which does not show that the pathway is active here.
Only part of this genome's gene assignments is listed here.
Class: Metabolism > Energy metabolism

## Reactions
  Succinate + Quinone => Fumarate + Hydroquinone. Quinone + Succinate <=> Hydroquinone + Fumarate (R02164, EC 1.3.5.1). Catalysed by succinate dehydrogenase flavoprotein subunit: sdhA (RHD99_07010); succinate dehydrogenase cytochrome b subunit: sdhC (RHD99_07000); succinate dehydrogenase membrane anchor subunit: sdhD (RHD99_07005); succinate dehydrogenase flavoprotein subunit: frdA (RHD99_21525); succinate dehydrogenase iron-sulfur subunit: RHD99_21530; succinate dehydrogenase subunit C: frdC (RHD99_21535); succinate dehydrogenase subunit D: frdD (RHD99_21540).
  Ubiquinone + NADH + H+ => Ubiquinol + NAD+. Ubiquinone + NADH + H+ + 4 H+ <=> Ubiquinol + NAD+ + 4 H+ (R11945, EC 7.1.1.2). Catalysed by NADH-quinone oxidoreductase subunit A: nuoA (RHD99_06895); NADH-quinone oxidoreductase subunit B: nuoB (RHD99_06900); NADH-quinone oxidoreductase subunit E: nuoE (RHD99_06910); NADH-quinone oxidoreductase subunit F: nuoF (RHD99_06915); NADH-quinone oxidoreductase subunit G: nuoG (RHD99_06920); NADH-quinone oxidoreductase subunit H: nuoH (RHD99_06925); NADH-quinone oxidoreductase subunit I: nuoI (RHD99_06930); NADH-quinone oxidoreductase subunit J: nuoJ (RHD99_06935); NADH-quinone oxidoreductase subunit K: nuoK (RHD99_06940); NADH-quinone oxidoreductase subunit L: nuoL (RHD99_06945); NADH-quinone oxidoreductase subunit M: nuoM (RHD99_06950); NADH-quinone oxidoreductase subunit N: nuoN (RHD99_06955); NADH-quinone oxidoreductase subunit C/D: nuoC (RHD99_06905).

## Other genes on the map
  cydX (RHD99_07065): cytochrome bd-I ubiquinol oxidase subunit X [K00424; EC 7.1.1.7]
  cydA (RHD99_07055): cytochrome ubiquinol oxidase subunit I [K00425; EC 7.1.1.7]
  cydB (RHD99_07060): cytochrome bd ubiquinol oxidase subunit II [K00426; EC 7.1.1.7]
  cydB (RHD99_11435): cytochrome bd ubiquinol oxidase subunit II [K00426; EC 7.1.1.7]
  ppk1 (RHD99_05915): polyphosphate kinase [K00937; EC 2.7.4.1]
  ppa (RHD99_21170): inorganic pyrophosphatase [K01507; EC 3.6.1.1]
  atpB (RHD99_23805): F-type H+-transporting ATPase subunit a [K02108]
  atpF (RHD99_23815): F-type H+-transporting ATPase subunit b [K02109]
  atpE (RHD99_23810): F-type H+-transporting ATPase subunit c [K02110]
  atpA (RHD99_23825): F-type H+/Na+-transporting ATPase subunit alpha [K02111; EC 7.1.2.2, 7.2.2.1]
  atpD (RHD99_23835): F-type H+/Na+-transporting ATPase subunit beta [K02112; EC 7.1.2.2, 7.2.2.1]
  atpH (RHD99_23820): F-type H+-transporting ATPase subunit delta [K02113]
  RHD99_23840: F0F1 ATP synthase subunit epsilon [K02114]
  atpG (RHD99_23830): F-type H+-transporting ATPase subunit gamma [K02115]
  cyoE (RHD99_18960): heme o synthase [K02257; EC 2.5.1.141]
  cyoA (RHD99_18940): cytochrome o ubiquinol oxidase subunit II [K02297; EC 7.1.1.3]
  cyoB (RHD99_18945): cytochrome o ubiquinol oxidase subunit I [K02298; EC 7.1.1.3]

## Modules complete in this genome
  Fumarate reductase, prokaryotes (M00150)
  Cytochrome bd ubiquinol oxidase (M00153)
  NADH:quinone oxidoreductase, prokaryotes (M00144)
  Succinate dehydrogenase, prokaryotes (M00149)
  F-type ATPase, prokaryotes and chloroplasts (M00157)
